A KEGG organism pathway
Organism: Psychrobacillus glaciei (Prokaryotes > Bacteria > Bacilli > Psychrobacillus)
Projected from a reference pathway through KEGG orthologs, so not all of it need apply to this organism.

Reaction sequence 1:
1. L-Aspartate => Iminoaspartate. L-Aspartate + Oxygen <=> Iminoaspartate + Hydrogen peroxide (R00481, EC 1.4.3.16). Catalysed by L-aspartate oxidase: PB01_00850.
2. Iminoaspartate => Quinolinate. Quinolinate + 2 H2O + Orthophosphate <=> Iminoaspartate + Glycerone phosphate (R04292, EC 2.5.1.72). Catalysed by quinolinate synthase: PB01_00840.
3. Quinolinate => Nicotinate D-ribonucleotide. Nicotinate D-ribonucleotide + Diphosphate + CO2 <=> Quinolinate + 5-Phospho-alpha-D-ribose 1-diphosphate (R03348, EC 2.4.2.19). Catalysed by nicotinate-nucleotide pyrophosphorylase (carboxylating): PB01_00845.
4. Nicotinate D-ribonucleotide <=> Deamino-NAD+. ATP + Nicotinate D-ribonucleotide <=> Diphosphate + Deamino-NAD+ (R03005, EC 2.7.7.18). Catalysed by nicotinate-nucleotide adenylyltransferase: PB01_12065.
5. Deamino-NAD+ => NAD+. ATP + Deamino-NAD+ + Ammonia <=> AMP + Diphosphate + NAD+ (R00189, EC 6.3.1.5). Catalysed by NAD+ synthase: PB01_16650.

Further reactions:
Succinate semialdehyde => Succinate. Succinate semialdehyde + NAD+ + H2O <=> Succinate + NADH + H+ (R00713, EC 1.2.1.16). Catalysed by succinate-semialdehyde dehydrogenase / glutarate-semialdehyde dehydrogenase: PB01_01795.
Succinate semialdehyde => Succinate. Succinate semialdehyde + NADP+ + H2O <=> Succinate + NADPH + H+ (R00714, EC 1.2.1.16, 1.2.1.79). Catalysed by succinate-semialdehyde dehydrogenase / glutarate-semialdehyde dehydrogenase: PB01_01795.
Nicotinate D-ribonucleotide <=> Nicotinate. Nicotinate D-ribonucleotide + Diphosphate + ADP + Orthophosphate <=> Nicotinate + 5-Phospho-alpha-D-ribose 1-diphosphate + ATP + H2O + H+ (R01724, EC 6.3.4.21). Catalysed by nicotinate phosphoribosyltransferase: PB01_16655.
Nicotinate D-ribonucleotide => Nicotinate D-ribonucleoside. Nicotinate D-ribonucleotide + H2O <=> Nicotinate D-ribonucleoside + Orthophosphate (R03346, EC 3.1.3.5). Catalysed by 5'-nucleotidase: PB01_13905, PB01_02450.
Nicotinate D-ribonucleoside <=> Nicotinate. Nicotinate D-ribonucleoside + Orthophosphate <=> Nicotinate + alpha-D-Ribose 1-phosphate + H+ (R02295, EC 2.4.2.1). Catalysed by purine-nucleoside phosphorylase: PB01_01530; purine-nucleoside phosphorylase: deoD (PB01_08775).
Nicotinamide D-ribonucleotide <=> NAD+. ATP + Nicotinamide D-ribonucleotide <=> Diphosphate + NAD+ (R00137, EC 2.7.7.18). Catalysed by nicotinate-nucleotide adenylyltransferase: PB01_12065.
NAD+ => NADP+. ATP + NAD+ <=> ADP + NADP+ (R00104, EC 2.7.1.23). Catalysed by NAD+ kinase: PB01_05165, PB01_13155.
Nicotinamide D-ribonucleotide => Nicotinamide-beta-riboside. Nicotinamide D-ribonucleotide + H2O <=> Nicotinamide-beta-riboside + Orthophosphate (R02323, EC 3.1.3.5). Catalysed by 5'-nucleotidase: PB01_13905, PB01_02450.
Nicotinamide-beta-riboside <=> Nicotinamide. Nicotinamide-beta-riboside + Orthophosphate <=> Nicotinamide + alpha-D-Ribose 1-phosphate (R02294, EC 2.4.2.1). Catalysed by purine-nucleoside phosphorylase: PB01_01530; purine-nucleoside phosphorylase: deoD.

The pathway described above: Nicotinate and nicotinamide metabolism - Psychrobacillus glaciei
KEGG pathway psyo00760
Class: Metabolism > Metabolism of cofactors and vitamins

Modules complete in this genome:
NAD biosynthesis, aspartate => quinolinate => NAD (M00115)
